One subsystem of EMBL GEMs Fervidobacterium pennivorans DSM 9078, a genome-scale metabolic model of Fervidobacterium pennivorans DSM 9078: 85 reactions and 40 genes.
The model file names no subsystems; reactions are grouped by the subsystem or pathway that their identifiers have in BiGG, VMH, KEGG or MetaCyc, so a group may be only a fragment of its pathway.

1. Adenylate kinase, EC 2.7.4.3
   AMP + ATP <-> 2 ADP  (cytosol)
   Genes: WP_014451907.1

2. Adentylate kinase (GTP), EC 2.7.4.4
   AMP + GTP <-> ADP + GDP  (cytosol)
   Genes: WP_014452438.1

3. Adenylate cyclase, EC 4.6.1.1
   ATP -> CAMP + Diphosphate  (cytosol)

4. 3',5'-cyclic-nucleotide phosphodiesterase, EC 3.1.4.53
   CAMP + H2O -> AMP + H+  (cytosol)
   Genes: WP_082204730.1

5. ATP amine hydrolysis (spontaneous), EC 3.5.4.18
   ATP + H+ + H2O -> ITP + Ammonium  (cytosol)
   Genes: none (spontaneous)

6. Nucleoside-triphosphatase (ITP), EC 3.6.1.5
   H2O + ITP -> H+ + IDP + Phosphate  (cytosol)
   Genes: WP_014452417.1

7. Nucleoside triphosphate pyrophosphorylase (itp), EC 3.6.1.8
   H2O + ITP -> H+ + IMP + Diphosphate  (cytosol)
   Genes: WP_014450675.1

8. 5'-nucleotidase (IMP), EC 3.1.3.5
   H2O + IMP -> Inosine + Phosphate  (cytosol)
   Genes: WP_014451274.1 or WP_014451467.1

9. Purine-nucleoside phosphorylase (Inosine), EC 2.4.2.15
   Inosine + Phosphate <-> Hypoxanthine + Alpha-D-Ribose 1-phosphate  (cytosol)
   Genes: WP_014450791.1 or WP_014451347.1

10. Hypoxanthine phosphoribosyltransferase (Hypoxanthine), EC 2.4.2.8
   Hypoxanthine + 5-Phospho-alpha-D-ribose 1-diphosphate -> IMP + Diphosphate  (cytosol)
   Genes: WP_041263560.1

11. Purine-nucleoside phosphorylase (Deoxyinosine), EC 2.4.2.4
   Deoxyinosine + Phosphate <-> 2-Deoxy-D-ribose 1-phosphate + Hypoxanthine  (cytosol)
   Genes: WP_014451347.1

12. Deoxyuridine phosphorylase, EC 2.4.2.4
   Deoxyuridine + Phosphate <-> 2-Deoxy-D-ribose 1-phosphate + Uracil  (cytosol)
   Genes: WP_014451347.1

13. Purine-nucleoside phosphorylase (Deoxyadenosine), EC 2.4.2.1
   Deoxyadenosine + Phosphate <-> 2-Deoxy-D-ribose 1-phosphate + Adenine  (cytosol)
   Genes: WP_014450791.1 or WP_014451347.1

14. Purine-nucleoside phosphorylase (Deoxyguanosine), EC 2.4.2.4
   Deoxyguanosine + Phosphate <-> 2-Deoxy-D-ribose 1-phosphate + Guanine  (cytosol)
   Genes: WP_014450791.1 or WP_014451347.1

15. Thymidine phosphorylase, EC 2.4.2.4
   Phosphate + Thymidine <-> 2-Deoxy-D-ribose 1-phosphate + Thymine  (cytosol)
   Genes: WP_014450713.1

16. Guanine phosphoribosyltransferase, EC 2.4.2.8
   Guanine + 5-Phospho-alpha-D-ribose 1-diphosphate -> GMP + Diphosphate  (cytosol)
   Genes: WP_014452012.1

17. Guanylate kinase (GMP:ATP), EC 2.7.4.8
   ATP + GMP <-> ADP + GDP  (cytosol)
   Genes: WP_014452438.1

18. 5'-nucleotidase (GMP), EC 3.1.3.5
   GMP + H2O -> Guanosine + Phosphate  (cytosol)
   Genes: WP_014451274.1 or WP_014451467.1

19. Purine-nucleoside phosphorylase (Guanosine), EC 2.4.2.15
   Guanosine + Phosphate <-> Guanine + Alpha-D-Ribose 1-phosphate  (cytosol)
   Genes: WP_014450791.1 or WP_014451347.1

20. Purine-nucleoside phosphorylase (Adenosine), EC 2.4.2.1
   Adenosine + Phosphate <-> Adenine + Alpha-D-Ribose 1-phosphate  (cytosol)
   Genes: WP_014450791.1 or WP_014451347.1

21. Adenine phosphoribosyltransferase, EC 2.4.2.8
   Adenine + 5-Phospho-alpha-D-ribose 1-diphosphate -> AMP + Diphosphate  (cytosol)
   Genes: WP_014452012.1

22. Purine-nucleoside phosphorylase (Xanthosine), EC 2.4.2.1
   Phosphate + Xanthosine <-> Alpha-D-Ribose 1-phosphate + Xanthine  (cytosol)
   Genes: WP_014451347.1

23. Xanthine phosphoribosyltransferase, EC 2.4.2.8
   5-Phospho-alpha-D-ribose 1-diphosphate + Xanthine -> Diphosphate + Xanthosine 5'-phosphate  (cytosol)
   Genes: WP_041263560.1

24. 5'-nucleotidase (XMP), EC 3.1.3.5
   H2O + Xanthosine 5'-phosphate -> Phosphate + Xanthosine  (cytosol)
   Genes: WP_014451274.1 or WP_014451467.1

25. Uracil phosphoribosyltransferase, EC 2.4.2.9
   5-Phospho-alpha-D-ribose 1-diphosphate + Uracil -> Diphosphate + UMP  (cytosol)
   Genes: WP_014451293.1 or WP_014451948.1

26. 5'-nucleotidase (UMP), EC 3.1.3.5
   H2O + UMP -> Phosphate + Uridine  (cytosol)
   Genes: WP_014451274.1 or WP_014451467.1

27. Uridine kinase  ATPUridine, EC 2.7.1.48
   ATP + Uridine -> ADP + H+ + UMP  (cytosol)
   Genes: WP_014450981.1 or WP_014451104.1

28. UMP kinase, EC 2.7.4.4
   ATP + UMP <-> ADP + UDP  (cytosol)
   Genes: WP_014451590.1 or WP_014452362.1

29. Uridine kinase (GTP:Uridine), EC 2.7.1.48
   GTP + Uridine -> GDP + H+ + UMP  (cytosol)
   Genes: WP_014450981.1 or WP_014451104.1

30. Cytidylate kinase (CMP), EC 2.7.4.25
   ATP + CMP <-> ADP + CDP  (cytosol)
   Genes: WP_014451590.1 or WP_014452362.1

31. Nucleoside-diphosphate kinase (ATP:CDP), EC 2.7.4.6
   ATP + CDP <-> ADP + CTP  (cytosol)
   Genes: WP_014451683.1

32. Nucleoside-triphosphatase (CTP), EC 3.6.1.5
   CTP + H2O -> CDP + H+ + Phosphate  (cytosol)
   Genes: WP_014452417.1

33. Ribonucleoside-diphosphate reductase (CDP), EC 1.17.4.1
   CDP + Reduced thioredoxin -> DCDP + H2O + Oxidized thioredoxin  (cytosol)
   Genes: WP_014451409.1

34. Cytidylate kinase (dCMP), EC 2.7.4.25
   ATP + DCMP <-> ADP + DCDP  (cytosol)
   Genes: WP_014451590.1 or WP_014452362.1

35. Nucleoside-diphosphate kinase (ATP:dCDP), EC 2.7.4.6
   ATP + DCDP <-> ADP + DCTP  (cytosol)
   Genes: WP_014451683.1

36. Nucleoside triphosphate pyrophosphorylase (dctp), EC 3.6.1.65
   DCTP + H2O -> DCMP + H+ + Diphosphate  (cytosol)
   Genes: WP_014451800.1

37. 5'-nucleotidase (dCMP), EC 3.1.3.89
   DCMP + H2O -> Deoxycytidine + Phosphate  (cytosol)
   Genes: WP_014451274.1

38. Deoxycytidine deaminase, EC 3.5.4.5
   Deoxycytidine + H+ + H2O -> Deoxyuridine + Ammonium  (cytosol)
   Genes: WP_014451670.1

39. Deoxyuridine kinase (ATP:Deoxyuridine), EC 2.7.1.21
   ATP + Deoxyuridine -> ADP + DUMP + H+  (cytosol)
   Genes: WP_014451552.1

40. 5'-nucleotidase (dUMP), EC 3.1.3.89
   DUMP + H2O -> Deoxyuridine + Phosphate  (cytosol)
   Genes: WP_014451274.1

41. Uridylate kinase (dUMP), EC 2.7.4.9
   ATP + DUMP <-> ADP + DUDP  (cytosol)
   Genes: WP_014451590.1 or WP_014452362.1

42. Nucleoside-diphosphate kinase (ATP:dUDP), EC 2.7.4.6
   ATP + DUDP <-> ADP + DUTP  (cytosol)
   Genes: WP_014451683.1

43. DUTP diphosphatase, EC 3.6.1.23
   DUTP + H2O -> DUMP + H+ + Diphosphate  (cytosol)
   Genes: WP_014451800.1

44. Nucleoside triphosphate pyrophosphorylase (ctp), EC 3.6.1.8
   CTP + H2O -> CMP + H+ + Diphosphate  (cytosol)
   Genes: WP_014451800.1

45. Ribonucleoside triphosphate reductase  CTP, EC 1.17.4.2
   CTP + Reduced thioredoxin -> DCTP + H2O + Oxidized thioredoxin  (cytosol)
   Genes: WP_041263445.1

46. Diguanylate cyclase
   2 GTP -> 2 Diphosphate + Cyclic diguanosine monophosphate  (cytosol)
   Genes: WP_014450705.1 or WP_014451077.1 or WP_014451306.1 or WP_014451344.1 or WP_014451428.1 or WP_014451672.1 or WP_014451863.1 or WP_014452185.1 or WP_014452255.1 or WP_014452281.1 or WP_014452282.1 or WP_082204730.1

47. GTP diphosphohydrolase, EC 3.6.1.5
   GTP + 2 H2O -> GMP + 2 H+ + 2 Phosphate  (cytosol)
   Genes: WP_014451876.1

48. GTP amine hydrolysis (spontaneous)
   GTP + H+ + H2O -> Ammonium + XTP  (cytosol)
   Genes: none (spontaneous)

49. Nucleoside triphosphate pyrophosphorylase (xtp), EC 3.6.1.66
   H2O + XTP -> H+ + Diphosphate + Xanthosine 5'-phosphate  (cytosol)
   Genes: WP_014450675.1

50. Linear diguanylate phosphodiesterase
   H2O + 5-Phosphoguanylyl(3->5)guanosine -> 2 GMP + H+  (cytosol)

51. Nucleoside-diphosphate kinase (ATP:GDP), EC 2.7.4.6
   ATP + GDP <-> ADP + GTP  (cytosol)
   Genes: WP_014451683.1

52. Nucleoside-diphosphate kinase (ATP:UDP), EC 2.7.4.6
   ATP + UDP <-> ADP + UTP  (cytosol)
   Genes: WP_014451683.1

53. Nucleoside triphosphate pyrophosphorylase (utp), EC 3.6.1.8
   H2O + UTP -> H+ + Diphosphate + UMP  (cytosol)
   Genes: WP_014451800.1

54. Ribonucleoside triphosphate reductase  UTP, EC 1.17.4.2
   Reduced thioredoxin + UTP -> DUTP + H2O + Oxidized thioredoxin  (cytosol)
   Genes: WP_041263445.1

55. Nicotinate-nucleotide adenylyltransferase, EC 2.7.7.18
   ATP + H+ + Nicotinate D-ribonucleotide <-> Deamino-NAD+ + Diphosphate  (cytosol)
   Genes: WP_014450784.1

56. 5'-nucleotidase (CMP), EC 3.1.3.91
   CMP + H2O -> Cytidine + Phosphate  (cytosol)
   Genes: WP_014451274.1 or WP_014451467.1

57. Cytidine deaminase, EC 3.5.4.5
   Cytidine + H+ + H2O -> Ammonium + Uridine  (cytosol)
   Genes: WP_014451670.1

58. ATP:cytidine 5'-phosphotransferase, EC 2.7.1.48
   ATP + Cytidine -> ADP + CMP + H+  (cytosol)
   Genes: WP_014451104.1

59. Cytidine kinase (GTP), EC 2.7.1.48
   Cytidine + GTP -> CMP + GDP + H+  (cytosol)
   Genes: WP_014450981.1 or WP_014451104.1

60. 5'-nucleotidase (AMP), EC 3.1.3.5
   AMP + H2O -> Adenosine + Phosphate  (cytosol)
   Genes: WP_014451274.1 or WP_014451467.1

61. Adenosine deaminase, EC 3.5.4.4
   Adenosine + H+ + H2O -> Inosine + Ammonium  (cytosol)
   Genes: WP_014451321.1

62. Nucleoside-triphosphatase (GTP), EC 3.6.5.6
   GTP + H2O -> GDP + H+ + Phosphate  (cytosol)
   Genes: WP_014452417.1

63. Nucleoside triphosphate pyrophosphorylase (gtp), EC 3.6.1.8
   GTP + H2O -> GMP + H+ + Diphosphate  (cytosol)
   Genes: WP_014451800.1

64. Nucleoside triphosphate pyrophosphorylase (atp), EC 3.6.1.8
   ATP + H2O -> AMP + H+ + Diphosphate  (cytosol)
   Genes: WP_014451800.1

65. Ribonucleoside-diphosphate reductase (ADP), EC 1.17.4.1
   ADP + Reduced thioredoxin -> DADP + H2O + Oxidized thioredoxin  (cytosol)
   Genes: WP_014451409.1

66. Deoxyadenylate kinase, EC 2.7.4.3
   ATP + DAMP <-> ADP + DADP  (cytosol)
   Genes: WP_014451940.1

67. Nucleoside-diphosphate kinase (ATP:dADP), EC 2.7.4.6
   ATP + DADP <-> ADP + DATP  (cytosol)
   Genes: WP_014451683.1

68. DATP amine hydrolysis (spontaneous)
   DATP + H+ + H2O -> DITP + Ammonium  (cytosol)
   Genes: none (spontaneous)

69. Nucleoside triphosphate pyrophosphorylase (ditp), EC 3.6.1.66
   DITP + H2O -> DIMP + H+ + Diphosphate  (cytosol)
   Genes: WP_014450675.1

70. 5'-nucleotidase (dIMP)
   DIMP + H2O -> Deoxyinosine + Phosphate  (cytosol)

71. Nucleoside triphosphate pyrophosphorylase (datp), EC 3.6.1.19
   DATP + H2O -> DAMP + H+ + Diphosphate  (cytosol)
   Genes: WP_014451800.1

72. 5'-nucleotidase (dAMP), EC 3.1.3.89
   DAMP + H2O -> Deoxyadenosine + Phosphate  (cytosol)
   Genes: WP_014451274.1

73. Ribonucleoside-diphosphate reductase (ADP) (glutaredoxin)
   ADP + Glutaredoxin (reduced) -> DADP + Glutaredoxin (oxidized) + H2O  (cytosol)

74. Ribonucleoside-diphosphate reductase (GDP), EC 1.17.4.1
   GDP + Reduced thioredoxin -> DGDP + H2O + Oxidized thioredoxin  (cytosol)
   Genes: WP_014451409.1

75. Nucleoside-diphosphate kinase (ATP:dGDP), EC 2.7.4.6
   ATP + DGDP <-> ADP + DGTP  (cytosol)
   Genes: WP_014451683.1

76. Nucleoside triphosphate pyrophosphorylase (dgtp), EC 3.6.1.19
   DGTP + H2O -> DGMP + H+ + Diphosphate  (cytosol)
   Genes: WP_014451800.1

77. 5'-nucleotidase (dGMP), EC 3.1.3.89
   DGMP + H2O -> Deoxyguanosine + Phosphate  (cytosol)
   Genes: WP_014451274.1

78. Ribonucleoside-diphosphate reductase (UDP), EC 1.17.4.1
   Reduced thioredoxin + UDP -> DUDP + H2O + Oxidized thioredoxin  (cytosol)
   Genes: WP_014451409.1

79. Ribonucleoside triphosphate reductase  ATP, EC 1.17.4.2
   ATP + Reduced thioredoxin -> DATP + H2O + Oxidized thioredoxin  (cytosol)
   Genes: WP_041263445.1

80. Ribonucleoside triphosphate reductase  GTP, EC 1.17.4.2
   GTP + Reduced thioredoxin -> DGTP + H2O + Oxidized thioredoxin  (cytosol)
   Genes: WP_041263445.1

81. DTMP kinase, EC 2.7.4.9
   ATP + DTMP <-> ADP + DTDP  (cytosol)
   Genes: WP_014451524.1

82. Nucleoside-diphosphate kinase (ATP:dTDP), EC 2.7.4.6
   ATP + DTDP <-> ADP + DTTP  (cytosol)
   Genes: WP_014451683.1

83. Nucleoside triphosphate pyrophosphorylase (dttp), EC 3.6.1.19
   DTTP + H2O -> DTMP + H+ + Diphosphate  (cytosol)
   Genes: WP_014451800.1

84. 5'-nucleotidase (dTMP), EC 3.1.3.89
   DTMP + H2O -> Phosphate + Thymidine  (cytosol)
   Genes: WP_014451274.1

85. Thymidine kinase (ATP:thymidine), EC 2.7.1.21
   ATP + Thymidine -> ADP + DTMP + H+  (cytosol)
   Genes: WP_014451552.1

Genes: WP_014451321.1, WP_014451907.1, WP_014452438.1, WP_014452012.1, WP_014451670.1, WP_014451104.1, WP_014450981.1, WP_014451590.1, WP_014452362.1, WP_014451940.1, WP_014450705.1, WP_014451077.1, WP_014451306.1, WP_014451344.1, WP_014451428.1, WP_014451672.1, WP_014451863.1, WP_014452185.1, WP_014452255.1, WP_014452281.1, WP_014452282.1, WP_082204730.1, WP_014451524.1, WP_014451552.1, WP_014451347.1, WP_014451800.1, WP_014451876.1, WP_041263560.1, WP_014451683.1, WP_014450784.1, WP_014451274.1, WP_014451467.1, WP_014452417.1, WP_014450675.1, WP_014450791.1, WP_014451409.1, WP_041263445.1, WP_014450713.1, WP_014451293.1, WP_014451948.1

Subsystem: Nucleotide Salvage Pathway